L-homocysteine biosynthesis in Rhizophagus irregularis DAOM 197198w

Class: Amino-acid biosynthesis. Proteins placed by automatic annotation (unreviewed entries).

Sub-pathway: L-homocysteine from S-adenosyl-L-homocysteine
Step 1 of 1: adenosylhomocysteinase (EC 3.13.2.1). Genes: RirG_163490 (A0A015J680), RirG_043230 (A0A015K6Q3)
  S-adenosyl-L-homocysteine + H2O = L-homocysteine + adenosine [RHEA:21708]
